Organism: Vitis vinifera
Source: PlantRegMap (part 1 of 2)
Method: promoter scan with the factor's binding motif, no further support

Genes with the motif in their promoter (1924):
GSVIVG01000026001 GSVIVG01000027001 GSVIVG01000041001 GSVIVG01000059001 GSVIVG01000107001 GSVIVG01000116001 GSVIVG01000123001 GSVIVG01000156001 GSVIVG01000170001 GSVIVG01000174001 GSVIVG01000177001 GSVIVG01000256001 GSVIVG01000257001 GSVIVG01000259001 GSVIVG01000318001 GSVIVG01000399001 GSVIVG01000419001 GSVIVG01000424001 GSVIVG01000426001 GSVIVG01000432001 GSVIVG01000460001 GSVIVG01000461001 GSVIVG01000511001 GSVIVG01000516001 GSVIVG01000521001
GSVIVG01000534001 GSVIVG01000541001 GSVIVG01000544001 GSVIVG01000554001 GSVIVG01000663001 GSVIVG01000721001 GSVIVG01000731001 GSVIVG01000744001 GSVIVG01000746001 GSVIVG01000748001 GSVIVG01000763001 GSVIVG01000764001 GSVIVG01000808001 GSVIVG01000809001 GSVIVG01000831001 GSVIVG01000839001 GSVIVG01000858001 GSVIVG01000889001 GSVIVG01000891001 GSVIVG01000932001 GSVIVG01001028001 GSVIVG01001039001 GSVIVG01001043001 GSVIVG01001058001 GSVIVG01001068001
GSVIVG01001074001 GSVIVG01001109001 GSVIVG01001121001 GSVIVG01001122001 GSVIVG01001126001 GSVIVG01001136001 GSVIVG01001139001 GSVIVG01001157001 GSVIVG01001158001 GSVIVG01001173001 GSVIVG01001180001 GSVIVG01001190001 GSVIVG01001198001 GSVIVG01001267001 GSVIVG01001310001 GSVIVG01001311001 GSVIVG01001328001 GSVIVG01001332001 GSVIVG01001377001 GSVIVG01001378001 GSVIVG01001395001 GSVIVG01001406001 GSVIVG01001441001 GSVIVG01001443001 GSVIVG01001467001
GSVIVG01001543001 GSVIVG01001586001 GSVIVG01001592001 GSVIVG01001595001 GSVIVG01001629001 GSVIVG01001666001 GSVIVG01001694001 GSVIVG01001706001 GSVIVG01001724001 GSVIVG01001747001 GSVIVG01001776001 GSVIVG01001784001 GSVIVG01001828001 GSVIVG01001837001 GSVIVG01001843001 GSVIVG01001870001 GSVIVG01001882001 GSVIVG01001902001 GSVIVG01001903001 GSVIVG01001907001 GSVIVG01001909001 GSVIVG01001973001 GSVIVG01001984001 GSVIVG01001985001 GSVIVG01002015001
GSVIVG01002030001 GSVIVG01002031001 GSVIVG01002109001 GSVIVG01002223001 GSVIVG01002252001 GSVIVG01002334001 GSVIVG01002339001 GSVIVG01002340001 GSVIVG01002384001 GSVIVG01002444001 GSVIVG01002509001 GSVIVG01002585001 GSVIVG01002632001 GSVIVG01002647001 GSVIVG01002666001 GSVIVG01002718001 GSVIVG01002745001 GSVIVG01002748001 GSVIVG01002813001 GSVIVG01002899001 GSVIVG01002959001 GSVIVG01002960001 GSVIVG01003028001 GSVIVG01003036001 GSVIVG01003093001
GSVIVG01003094001 GSVIVG01003119001 GSVIVG01003132001 GSVIVG01003138001 GSVIVG01003144001 GSVIVG01003155001 GSVIVG01003198001 GSVIVG01003215001 GSVIVG01003239001 GSVIVG01003265001 GSVIVG01003326001 GSVIVG01003333001 GSVIVG01003334001 GSVIVG01003349001 GSVIVG01003368001 GSVIVG01003420001 GSVIVG01003466001 GSVIVG01003480001 GSVIVG01003590001 GSVIVG01003603001 GSVIVG01003606001 GSVIVG01003612001 GSVIVG01003640001 GSVIVG01003710001 GSVIVG01003715001
GSVIVG01003721001 GSVIVG01003804001 GSVIVG01003805001 GSVIVG01003814001 GSVIVG01003819001 GSVIVG01003822001 GSVIVG01003825001 GSVIVG01003875001 GSVIVG01003926001 GSVIVG01003971001 GSVIVG01003981001 GSVIVG01003987001 GSVIVG01003989001 GSVIVG01004007001 GSVIVG01004008001 GSVIVG01004031001 GSVIVG01004033001 GSVIVG01004036001 GSVIVG01004080001 GSVIVG01004095001 GSVIVG01004312001 GSVIVG01004317001 GSVIVG01004352001 GSVIVG01004602001 GSVIVG01004631001
GSVIVG01004704001 GSVIVG01004708001 GSVIVG01004740001 GSVIVG01004776001 GSVIVG01004803001 GSVIVG01004806001 GSVIVG01004813001 GSVIVG01004818001 GSVIVG01004822001 GSVIVG01004827001 GSVIVG01004832001 GSVIVG01004835001 GSVIVG01004850001 GSVIVG01004855001 GSVIVG01004866001 GSVIVG01004907001 GSVIVG01004940001 GSVIVG01005028001 GSVIVG01005090001 GSVIVG01005110001 GSVIVG01005136001 GSVIVG01005137001 GSVIVG01005224001 GSVIVG01005226001 GSVIVG01005231001
GSVIVG01005235001 GSVIVG01005284001 GSVIVG01005286001 GSVIVG01005313001 GSVIVG01005335001 GSVIVG01005645001 GSVIVG01005667001 GSVIVG01005677001 GSVIVG01005679001 GSVIVG01005700001 GSVIVG01005754001 GSVIVG01005755001 GSVIVG01005817001 GSVIVG01005836001 GSVIVG01005848001 GSVIVG01005854001 GSVIVG01005902001 GSVIVG01005967001 GSVIVG01006022001 GSVIVG01006037001 GSVIVG01006054001 GSVIVG01006097001 GSVIVG01006098001 GSVIVG01006107001 GSVIVG01006111001
GSVIVG01006113001 GSVIVG01006231001 GSVIVG01006248001 GSVIVG01006256001 GSVIVG01006269001 GSVIVG01006277001 GSVIVG01006294001 GSVIVG01006330001 GSVIVG01006332001 GSVIVG01006384001 GSVIVG01006460001 GSVIVG01006464001 GSVIVG01006466001 GSVIVG01006468001 GSVIVG01006476001 GSVIVG01006498001 GSVIVG01006533001 GSVIVG01006593001 GSVIVG01006611001 GSVIVG01006630001 GSVIVG01006674001 GSVIVG01006680001 GSVIVG01006691001 GSVIVG01006767001 GSVIVG01006772001
GSVIVG01006790001 GSVIVG01006794001 GSVIVG01006795001 GSVIVG01006802001 GSVIVG01006972001 GSVIVG01006973001 GSVIVG01006976001 GSVIVG01007010001 GSVIVG01007048001 GSVIVG01007064001 GSVIVG01007119001 GSVIVG01007122001 GSVIVG01007141001 GSVIVG01007184001 GSVIVG01007191001 GSVIVG01007194001 GSVIVG01007245001 GSVIVG01007284001 GSVIVG01007370001 GSVIVG01007423001 GSVIVG01007431001 GSVIVG01007446001 GSVIVG01007453001 GSVIVG01007473001 GSVIVG01007474001
GSVIVG01007522001 GSVIVG01007549001 GSVIVG01007603001 GSVIVG01007607001 GSVIVG01007634001 GSVIVG01007666001 GSVIVG01007775001 GSVIVG01007777001 GSVIVG01007784001 GSVIVG01007788001 GSVIVG01007800001 GSVIVG01007817001 GSVIVG01007871001 GSVIVG01007874001 GSVIVG01007875001 GSVIVG01007880001 GSVIVG01007927001 GSVIVG01007944001 GSVIVG01007974001 GSVIVG01007980001 GSVIVG01007981001 GSVIVG01008002001 GSVIVG01008018001 GSVIVG01008033001 GSVIVG01008034001
GSVIVG01008051001 GSVIVG01008081001 GSVIVG01008105001 GSVIVG01008125001 GSVIVG01008159001 GSVIVG01008172001 GSVIVG01008249001 GSVIVG01008279001 GSVIVG01008287001 GSVIVG01008290001 GSVIVG01008291001 GSVIVG01008319001 GSVIVG01008326001 GSVIVG01008327001 GSVIVG01008328001 GSVIVG01008366001 GSVIVG01008368001 GSVIVG01008369001 GSVIVG01008380001 GSVIVG01008398001 GSVIVG01008403001 GSVIVG01008410001 GSVIVG01008428001 GSVIVG01008450001 GSVIVG01008479001
GSVIVG01008516001 GSVIVG01008560001 GSVIVG01008619001 GSVIVG01008626001 GSVIVG01008661001 GSVIVG01008710001 GSVIVG01008721001 GSVIVG01008725001 GSVIVG01008742001 GSVIVG01008745001 GSVIVG01008747001 GSVIVG01008803001 GSVIVG01008809001 GSVIVG01008810001 GSVIVG01008814001 GSVIVG01008815001 GSVIVG01008818001 GSVIVG01008828001 GSVIVG01008834001 GSVIVG01008837001 GSVIVG01008847001 GSVIVG01008879001 GSVIVG01008889001 GSVIVG01008891001 GSVIVG01008905001
GSVIVG01008934001 GSVIVG01008937001 GSVIVG01008955001 GSVIVG01008956001 GSVIVG01008990001 GSVIVG01009002001 GSVIVG01009131001 GSVIVG01009159001 GSVIVG01009160001 GSVIVG01009183001 GSVIVG01009191001 GSVIVG01009248001 GSVIVG01009270001 GSVIVG01009312001 GSVIVG01009313001 GSVIVG01009319001 GSVIVG01009351001 GSVIVG01009358001 GSVIVG01009369001 GSVIVG01009379001 GSVIVG01009401001 GSVIVG01009410001 GSVIVG01009412001 GSVIVG01009414001 GSVIVG01009435001
GSVIVG01009471001 GSVIVG01009479001 GSVIVG01009556001 GSVIVG01009584001 GSVIVG01009599001 GSVIVG01009629001 GSVIVG01009632001 GSVIVG01009639001 GSVIVG01009640001 GSVIVG01009650001 GSVIVG01009652001 GSVIVG01009700001 GSVIVG01009710001 GSVIVG01009712001 GSVIVG01009715001 GSVIVG01009728001 GSVIVG01009740001 GSVIVG01009741001 GSVIVG01009798001 GSVIVG01009814001 GSVIVG01009816001 GSVIVG01009828001 GSVIVG01009829001 GSVIVG01009876001 GSVIVG01009877001
GSVIVG01009880001 GSVIVG01009898001 GSVIVG01009906001 GSVIVG01009914001 GSVIVG01009923001 GSVIVG01009948001 GSVIVG01009963001 GSVIVG01009968001 GSVIVG01009973001 GSVIVG01010006001 GSVIVG01010012001 GSVIVG01010049001 GSVIVG01010052001 GSVIVG01010060001 GSVIVG01010096001 GSVIVG01010115001 GSVIVG01010224001 GSVIVG01010256001 GSVIVG01010295001 GSVIVG01010296001 GSVIVG01010303001 GSVIVG01010316001 GSVIVG01010342001 GSVIVG01010360001 GSVIVG01010378001
GSVIVG01010379001 GSVIVG01010380001 GSVIVG01010382001 GSVIVG01010383001 GSVIVG01010384001 GSVIVG01010385001 GSVIVG01010387001 GSVIVG01010408001 GSVIVG01010436001 GSVIVG01010486001 GSVIVG01010490001 GSVIVG01010525001 GSVIVG01010538001 GSVIVG01010547001 GSVIVG01010550001 GSVIVG01010603001 GSVIVG01010627001 GSVIVG01010664001 GSVIVG01010679001 GSVIVG01010694001 GSVIVG01010695001 GSVIVG01010752001 GSVIVG01010758001 GSVIVG01010774001 GSVIVG01010786001
GSVIVG01010830001 GSVIVG01010901001 GSVIVG01010946001 GSVIVG01010953001 GSVIVG01010956001 GSVIVG01010981001 GSVIVG01010993001 GSVIVG01011007001 GSVIVG01011030001 GSVIVG01011085001 GSVIVG01011090001 GSVIVG01011138001 GSVIVG01011144001 GSVIVG01011168001 GSVIVG01011252001 GSVIVG01011255001 GSVIVG01011257001 GSVIVG01011279001 GSVIVG01011306001 GSVIVG01011320001 GSVIVG01011330001 GSVIVG01011333001 GSVIVG01011378001 GSVIVG01011430001 GSVIVG01011433001
GSVIVG01011435001 GSVIVG01011469001 GSVIVG01011500001 GSVIVG01011521001 GSVIVG01011527001 GSVIVG01011560001 GSVIVG01011573001 GSVIVG01011592001 GSVIVG01011659001 GSVIVG01011668001 GSVIVG01011702001 GSVIVG01011704001 GSVIVG01011707001 GSVIVG01011717001 GSVIVG01011747001 GSVIVG01011754001 GSVIVG01011764001 GSVIVG01011790001 GSVIVG01011824001 GSVIVG01011849001 GSVIVG01011858001 GSVIVG01011865001 GSVIVG01011866001 GSVIVG01011867001 GSVIVG01011870001
GSVIVG01011904001 GSVIVG01011922001 GSVIVG01011929001 GSVIVG01011943001 GSVIVG01011955001 GSVIVG01011962001 GSVIVG01011966001 GSVIVG01011976001 GSVIVG01011981001 GSVIVG01011990001 GSVIVG01011991001 GSVIVG01011997001 GSVIVG01012006001 GSVIVG01012018001 GSVIVG01012035001 GSVIVG01012068001 GSVIVG01012087001 GSVIVG01012101001 GSVIVG01012153001 GSVIVG01012184001 GSVIVG01012185001 GSVIVG01012198001 GSVIVG01012201001 GSVIVG01012233001 GSVIVG01012300001
GSVIVG01012335001 GSVIVG01012357001 GSVIVG01012377001 GSVIVG01012495001 GSVIVG01012504001 GSVIVG01012568001 GSVIVG01012630001 GSVIVG01012668001 GSVIVG01012682001 GSVIVG01012686001 GSVIVG01012711001 GSVIVG01012719001 GSVIVG01012767001 GSVIVG01012781001 GSVIVG01012805001 GSVIVG01012807001 GSVIVG01012812001 GSVIVG01012841001 GSVIVG01012853001 GSVIVG01012859001 GSVIVG01012871001 GSVIVG01012890001 GSVIVG01012898001 GSVIVG01012947001 GSVIVG01012957001
GSVIVG01013021001 GSVIVG01013023001 GSVIVG01013084001 GSVIVG01013118001 GSVIVG01013147001 GSVIVG01013154001 GSVIVG01013156001 GSVIVG01013176001 GSVIVG01013185001 GSVIVG01013194001 GSVIVG01013201001 GSVIVG01013230001 GSVIVG01013266001 GSVIVG01013283001 GSVIVG01013288001 GSVIVG01013301001 GSVIVG01013307001 GSVIVG01013318001 GSVIVG01013346001 GSVIVG01013350001 GSVIVG01013357001 GSVIVG01013377001 GSVIVG01013398001 GSVIVG01013419001 GSVIVG01013424001
GSVIVG01013432001 GSVIVG01013448001 GSVIVG01013449001 GSVIVG01013501001 GSVIVG01013544001 GSVIVG01013553001 GSVIVG01013557001 GSVIVG01013622001 GSVIVG01013693001 GSVIVG01013708001 GSVIVG01013752001 GSVIVG01013796001 GSVIVG01013808001 GSVIVG01013821001 GSVIVG01013841001 GSVIVG01013847001 GSVIVG01013911001 GSVIVG01013967001 GSVIVG01013987001 GSVIVG01013994001 GSVIVG01014035001 GSVIVG01014053001 GSVIVG01014054001 GSVIVG01014062001 GSVIVG01014063001
GSVIVG01014076001 GSVIVG01014083001 GSVIVG01014102001 GSVIVG01014110001 GSVIVG01014113001 GSVIVG01014127001 GSVIVG01014148001 GSVIVG01014158001 GSVIVG01014165001 GSVIVG01014200001 GSVIVG01014203001 GSVIVG01014223001 GSVIVG01014228001 GSVIVG01014236001 GSVIVG01014244001 GSVIVG01014246001 GSVIVG01014307001 GSVIVG01014319001 GSVIVG01014320001 GSVIVG01014333001 GSVIVG01014339001 GSVIVG01014340001 GSVIVG01014341001 GSVIVG01014343001 GSVIVG01014344001
GSVIVG01014347001 GSVIVG01014375001 GSVIVG01014386001 GSVIVG01014414001 GSVIVG01014419001 GSVIVG01014450001 GSVIVG01014458001 GSVIVG01014465001 GSVIVG01014488001 GSVIVG01014494001 GSVIVG01014501001 GSVIVG01014520001 GSVIVG01014532001 GSVIVG01014602001 GSVIVG01014620001 GSVIVG01014641001 GSVIVG01014647001 GSVIVG01014692001 GSVIVG01014705001 GSVIVG01014750001 GSVIVG01014756001 GSVIVG01014774001 GSVIVG01014816001 GSVIVG01014828001 GSVIVG01014830001
GSVIVG01014833001 GSVIVG01014834001 GSVIVG01014842001 GSVIVG01014916001 GSVIVG01014954001 GSVIVG01014999001 GSVIVG01015015001 GSVIVG01015018001 GSVIVG01015042001 GSVIVG01015058001 GSVIVG01015071001 GSVIVG01015077001 GSVIVG01015099001 GSVIVG01015145001 GSVIVG01015177001 GSVIVG01015184001 GSVIVG01015189001 GSVIVG01015194001 GSVIVG01015199001 GSVIVG01015205001 GSVIVG01015217001 GSVIVG01015235001 GSVIVG01015250001 GSVIVG01015253001 GSVIVG01015262001
GSVIVG01015280001 GSVIVG01015284001 GSVIVG01015293001 GSVIVG01015298001 GSVIVG01015342001 GSVIVG01015364001 GSVIVG01015365001 GSVIVG01015377001 GSVIVG01015384001 GSVIVG01015387001 GSVIVG01015390001 GSVIVG01015398001 GSVIVG01015408001 GSVIVG01015417001 GSVIVG01015429001 GSVIVG01015430001 GSVIVG01015431001 GSVIVG01015456001 GSVIVG01015465001 GSVIVG01015483001 GSVIVG01015489001 GSVIVG01015512001 GSVIVG01015533001 GSVIVG01015542001 GSVIVG01015551001
GSVIVG01015582001 GSVIVG01015589001 GSVIVG01015593001 GSVIVG01015624001 GSVIVG01015626001 GSVIVG01015672001 GSVIVG01015690001 GSVIVG01015704001 GSVIVG01015710001 GSVIVG01015716001 GSVIVG01015769001 GSVIVG01015841001 GSVIVG01015842001 GSVIVG01015847001 GSVIVG01015866001 GSVIVG01015890001 GSVIVG01015969001 GSVIVG01016048001 GSVIVG01016074001 GSVIVG01016112001 GSVIVG01016118001 GSVIVG01016123001 GSVIVG01016126001 GSVIVG01016127001 GSVIVG01016131001
GSVIVG01016138001 GSVIVG01016163001 GSVIVG01016189001 GSVIVG01016194001 GSVIVG01016234001 GSVIVG01016246001 GSVIVG01016265001 GSVIVG01016274001 GSVIVG01016323001 GSVIVG01016327001 GSVIVG01016328001 GSVIVG01016330001 GSVIVG01016332001 GSVIVG01016358001 GSVIVG01016362001 GSVIVG01016383001 GSVIVG01016455001 GSVIVG01016472001 GSVIVG01016482001 GSVIVG01016497001 GSVIVG01016505001 GSVIVG01016510001 GSVIVG01016527001 GSVIVG01016540001 GSVIVG01016617001
GSVIVG01016647001 GSVIVG01016648001 GSVIVG01016658001 GSVIVG01016706001 GSVIVG01016739001 GSVIVG01016767001 GSVIVG01016773001 GSVIVG01016790001 GSVIVG01016838001 GSVIVG01016845001 GSVIVG01016853001 GSVIVG01016854001 GSVIVG01016859001 GSVIVG01016862001 GSVIVG01016871001 GSVIVG01016894001 GSVIVG01016943001 GSVIVG01016956001 GSVIVG01016994001 GSVIVG01017000001 GSVIVG01017003001 GSVIVG01017018001 GSVIVG01017026001 GSVIVG01017035001 GSVIVG01017048001
GSVIVG01017065001 GSVIVG01017084001 GSVIVG01017147001 GSVIVG01017173001 GSVIVG01017174001 GSVIVG01017206001 GSVIVG01017247001 GSVIVG01017291001 GSVIVG01017298001 GSVIVG01017311001 GSVIVG01017322001 GSVIVG01017333001 GSVIVG01017351001 GSVIVG01017364001 GSVIVG01017378001 GSVIVG01017401001 GSVIVG01017427001 GSVIVG01017452001 GSVIVG01017489001 GSVIVG01017492001 GSVIVG01017495001 GSVIVG01017525001 GSVIVG01017570001 GSVIVG01017657001 GSVIVG01017678001
GSVIVG01017679001 GSVIVG01017701001 GSVIVG01017711001 GSVIVG01017750001 GSVIVG01017771001 GSVIVG01017782001 GSVIVG01017789001 GSVIVG01017793001 GSVIVG01017797001 GSVIVG01017814001 GSVIVG01017828001 GSVIVG01017836001 GSVIVG01017845001 GSVIVG01017851001 GSVIVG01017856001 GSVIVG01017881001 GSVIVG01017886001 GSVIVG01017997001 GSVIVG01018037001 GSVIVG01018054001 GSVIVG01018069001 GSVIVG01018101001 GSVIVG01018205001 GSVIVG01018209001 GSVIVG01018216001
GSVIVG01018218001 GSVIVG01018245001 GSVIVG01018258001 GSVIVG01018260001 GSVIVG01018276001 GSVIVG01018278001 GSVIVG01018296001 GSVIVG01018323001 GSVIVG01018327001 GSVIVG01018330001 GSVIVG01018336001 GSVIVG01018351001 GSVIVG01018360001 GSVIVG01018409001 GSVIVG01018417001 GSVIVG01018436001 GSVIVG01018450001 GSVIVG01018471001 GSVIVG01018477001 GSVIVG01018495001 GSVIVG01018496001 GSVIVG01018538001 GSVIVG01018559001 GSVIVG01018584001 GSVIVG01018585001
GSVIVG01018588001 GSVIVG01018589001 GSVIVG01018591001 GSVIVG01018592001 GSVIVG01018593001 GSVIVG01018594001 GSVIVG01018599001 GSVIVG01018613001 GSVIVG01018617001 GSVIVG01018619001 GSVIVG01018623001 GSVIVG01018663001 GSVIVG01018664001 GSVIVG01018669001 GSVIVG01018678001 GSVIVG01018735001 GSVIVG01018736001 GSVIVG01018739001 GSVIVG01018745001 GSVIVG01018749001 GSVIVG01018775001 GSVIVG01018818001 GSVIVG01018831001 GSVIVG01018908001 GSVIVG01018910001
GSVIVG01018939001 GSVIVG01018984001 GSVIVG01019130001 GSVIVG01019235001 GSVIVG01019239001 GSVIVG01019311001 GSVIVG01019396001 GSVIVG01019397001 GSVIVG01019420001 GSVIVG01019422001 GSVIVG01019430001 GSVIVG01019447001 GSVIVG01019458001 GSVIVG01019459001 GSVIVG01019469001 GSVIVG01019492001 GSVIVG01019494001 GSVIVG01019512001 GSVIVG01019517001 GSVIVG01019547001 GSVIVG01019560001 GSVIVG01019576001 GSVIVG01019601001 GSVIVG01019608001 GSVIVG01019651001
GSVIVG01019659001 GSVIVG01019663001 GSVIVG01019666001 GSVIVG01019667001 GSVIVG01019692001 GSVIVG01019695001 GSVIVG01019696001 GSVIVG01019713001 GSVIVG01019715001 GSVIVG01019798001 GSVIVG01019815001 GSVIVG01019819001 GSVIVG01019826001 GSVIVG01019835001 GSVIVG01019836001 GSVIVG01019838001 GSVIVG01019840001 GSVIVG01019857001 GSVIVG01019890001 GSVIVG01019914001 GSVIVG01019932001 GSVIVG01019939001 GSVIVG01019956001 GSVIVG01019957001 GSVIVG01019962001
GSVIVG01019980001 GSVIVG01020006001 GSVIVG01020069001 GSVIVG01020084001 GSVIVG01020103001 GSVIVG01020113001 GSVIVG01020115001 GSVIVG01020174001 GSVIVG01020181001 GSVIVG01020185001 GSVIVG01020205001 GSVIVG01020235001 GSVIVG01020259001 GSVIVG01020268001 GSVIVG01020269001 GSVIVG01020325001 GSVIVG01020328001 GSVIVG01020358001 GSVIVG01020384001 GSVIVG01020405001 GSVIVG01020415001 GSVIVG01020478001 GSVIVG01020479001 GSVIVG01020503001 GSVIVG01020514001
GSVIVG01020567001 GSVIVG01020585001 GSVIVG01020586001 GSVIVG01020614001 GSVIVG01020616001 GSVIVG01020658001 GSVIVG01020691001 GSVIVG01020692001 GSVIVG01020704001 GSVIVG01020723001 GSVIVG01020752001 GSVIVG01020760001 GSVIVG01020767001 GSVIVG01020781001 GSVIVG01020789001 GSVIVG01020820001 GSVIVG01020835001 GSVIVG01020842001 GSVIVG01020855001 GSVIVG01020874001 GSVIVG01020912001 GSVIVG01020914001 GSVIVG01020929001 GSVIVG01020953001 GSVIVG01020993001

Regulon: GSVIVG01029593001 targets
